Organism: Galdieria sulphuraria
Source: MapMan bin assignment (Mercator4 X4, Ensembl Plants 39)

TOM associated (1):
Gasu_35500

MapMan bin: Vesicle trafficking > endomembrane trafficking > protein recycling > ubiquitylated cargo adaptors
Identifier: 22.6.5.1
Parent bin: Vesicle trafficking > endomembrane trafficking > protein recycling
Child terms with annotated genes: Vesicle trafficking > endomembrane trafficking > protein recycling > ubiquitylated cargo adaptors > TOM associated protein (1)
